MapMan bin: Protein translocation > nucleus > nucleocytoplasmic transport > nuclear pore complex (NPC) > inner ring > scaffold nucleoporin (CPR5)
Species: Eucalyptus grandis
Database: MapMan bin assignment (PLAZA 5.0)
Identifier: 23.5.1.1.2.4
Parent bin: Protein translocation > nucleus > nucleocytoplasmic transport > nuclear pore complex (NPC) > inner ring

Genes assigned to this bin (1):
- LOC104417806 (protein CPR-5)
